One subsystem of EMBL GEMs Commensalibacter intestini A911, a genome-scale metabolic model of Commensalibacter intestini A911: 7 reactions and 1 gene.
The model file names no subsystems; reactions are grouped by the subsystem or pathway that their identifiers have in BiGG, VMH, KEGG or MetaCyc, so a group may be only a fragment of its pathway.

1. 4 hydroxyphenylacetate 3 monooxygenase FADH2, EC 1.14.14.9
   Flavin adenine dinucleotide reduced + O2 + 4-Hydroxyphenylacetate => Flavin adenine dinucleotide oxidized + H2O + 3-4-Dihydroxyphenylacetate  (cytosol)

2. 3 4 dihydroxyphenylacetate 2 3 dioxygenase, EC 1.13.11.15
   O2 + 3-4-Dihydroxyphenylacetate => H+ + 2-Hydroxy-5-carboxymethylmuconate-Semialdehyde  (cytosol)
   Genes: WP_008853516.1

3. 4 carboxy 2 hydroxymuconate 6 semialdehyde dehydrogenase, EC 1.2.1.60
   H2O + Nicotinamide adenine dinucleotide + 2-Hydroxy-5-carboxymethylmuconate-Semialdehyde => 2 H+ + Nicotinamide adenine dinucleotide - reduced + 5-Carboxymethyl-2-hydroxymuconate  (cytosol)

4. 5 carboxymethyl 2 hydroxymuconate delta isomerase, EC 5.3.3.10
   5-Carboxymethyl-2-hydroxymuconate => 5-Carboxy-2-oxohept-3-enedioate  (cytosol)

5. 5 carboxy 2 oxohept 3 enedioate decarboxylation
   H+ + 5-Carboxy-2-oxohept-3-enedioate => CO2 + 2-Hydroxyhepta-2-4-dienedioate  (cytosol)

6. 2hh24dd hydratase
   H2O + 2-Hydroxyhepta-2-4-dienedioate => 4-Hydroxy-2-ketopimelate  (cytosol)

7. 4h2kpi Lyase, EC 4.1.2.52
   4-Hydroxy-2-ketopimelate => Pyruvate + Succinic semialdehyde  (cytosol)

Subsystem: 4 hydroxyphenylacetate catabolism